# Vitamin B6 metabolism - Veillonella nakazawae
KEGG pathway vnk00750
Organism: Veillonella nakazawae (Prokaryotes > Bacteria > other Bacillota > Veillonella)
Projected from a reference pathway through KEGG orthologs, so not all of it need apply to this organism.
Only part of this genome's gene assignments is listed here.
Class: Metabolism > Metabolism of cofactors and vitamins

[Reactions]
  O-Phospho-4-hydroxy-L-threonine => 4-Hydroxy-L-threonine. O-Phospho-4-hydroxy-L-threonine + H2O <=> 4-Hydroxy-L-threonine + Orthophosphate (R05086, EC 4.2.3.1). Catalysed by threonine synthase: VEIT17_05360.
  Pyridoxal => Pyridoxal phosphate. ATP + Pyridoxal <=> ADP + Pyridoxal phosphate (R00174, EC 2.7.1.35). Catalysed by pyridoxine kinase: VEIT17_13340.
  Pyridoxine => Pyridoxine phosphate. ATP + Pyridoxine <=> ADP + Pyridoxine phosphate (R01909, EC 2.7.1.35). Catalysed by pyridoxine kinase: VEIT17_13340.
  Pyridoxamine => Pyridoxamine phosphate. ATP + Pyridoxamine <=> ADP + Pyridoxamine phosphate (R02493, EC 2.7.1.35). Catalysed by pyridoxine kinase: VEIT17_13340.
